# congenital anomalies of the kidney and urinary tract 2

Organism: Mus musculus
Source: Rat Genome Database disease ontology annotations
Evidence codes: ISO sequence orthology

A congenital anomalies of the kidney and urinary tract that has material basis in heterozygous mutation in the TBX18 gene on chromosome 6q14.

Genes annotated directly (4):
- Bmp4 (bone morphogenetic protein 4): ISO PMID:21927809
- Mmp9 (matrix metallopeptidase 9): treatment, ISO PMID:27448803
- Tbx18 (T-box18): ISO from CTD; ISO from OMIM; ISO from ClinVar PMID:25741868
- Timp1 (tissue inhibitor of metalloproteinase 1): treatment, ISO PMID:27448803

Identifier: DOID:0080207
Synonyms: CAKUT2; congenital anomalies of kidney and urinary tract 2; Hydronephrosis Due To Pujo; MCRD; Multicystic Renal Dysplasia, Bilateral; pelvi-ureteric junction obstruction
Parent terms: is a congenital anomalies of the kidney and urinary tract; is a ureteropelvic junction obstruction; is a hydronephrosis; is a ureteral obstruction; is a Multicystic Dysplastic Kidney
